A KEGG organism pathway
Organism: Arsenophonus nasoniae (Prokaryotes > Bacteria > Enterobacteria > Arsenophonus)
Projected from a reference pathway through KEGG orthologs, so not all of it need apply to this organism.

Reaction sequence 1:
1) Pyruvate + Thiamin diphosphate => 2-(alpha-Hydroxyethyl)thiamine diphosphate. Pyruvate + Thiamin diphosphate <=> 2-(alpha-Hydroxyethyl)thiamine diphosphate + CO2 (R00014, EC 1.2.4.1). Catalysed by pyruvate dehydrogenase E1 component: aceE (ArsFIN_31920).
2) 2-(alpha-Hydroxyethyl)thiamine diphosphate + Enzyme N6-(lipoyl)lysine <=> [Dihydrolipoyllysine-residue acetyltransferase] S-acetyldihydrolipoyllysine + Thiamin diphosphate (R03270, EC 1.2.4.1). Catalysed by pyruvate dehydrogenase E1 component: aceE.
3) [Dihydrolipoyllysine-residue acetyltransferase] S-acetyldihydrolipoyllysine <=> Acetyl-CoA + Enzyme N6-(dihydrolipoyl)lysine. Acetyl-CoA + Enzyme N6-(dihydrolipoyl)lysine <=> CoA + [Dihydrolipoyllysine-residue acetyltransferase] S-acetyldihydrolipoyllysine (R02569, EC 2.3.1.12). Catalysed by pyruvate dehydrogenase E2 component (dihydrolipoyllysine-residue acetyltransferase): aceF (ArsFIN_31910).
  Alternative to steps 1-3: Pyruvate => Acetyl-CoA. Pyruvate + CoA + NAD+ <=> Acetyl-CoA + CO2 + NADH + H+ (R00209, EC 1.2.1.104). Catalysed by pyruvate dehydrogenase E1 component: aceE; dihydrolipoyl dehydrogenase: lpdA (ArsFIN_31900); pyruvate dehydrogenase E2 component (dihydrolipoyllysine-residue acetyltransferase): aceF. Alternatively: 2 Reduced ferredoxin + Acetyl-CoA + CO2 + 2 H+ <=> 2 Oxidized ferredoxin + Pyruvate + CoA (R01196, EC 1.2.7.1). Catalysed by pyruvate-ferredoxin/flavodoxin oxidoreductase: nifJ (ArsFIN_28330). Alternatively: Pyruvate + CoA + Oxidized flavodoxin <=> Acetyl-CoA + CO2 + Reduced flavodoxin (R10866, EC 1.2.8.1). Catalysed by pyruvate-ferredoxin/flavodoxin oxidoreductase: nifJ.
4) Enzyme N6-(dihydrolipoyl)lysine <=> Enzyme N6-(lipoyl)lysine. Enzyme N6-(dihydrolipoyl)lysine + NAD+ <=> Enzyme N6-(lipoyl)lysine + NADH + H+ (R07618, EC 1.8.1.4). Catalysed by dihydrolipoyl dehydrogenase: lpdA.

Reaction sequence 2:
1) Acetyl-CoA <=> Acetyl phosphate. Acetyl-CoA + Orthophosphate <=> CoA + Acetyl phosphate (R00230, EC 2.3.1.8). Catalysed by phosphate acetyltransferase: pta (ArsFIN_26530).
2) Acetyl phosphate <=> Acetate. ATP + Acetate <=> ADP + Acetyl phosphate (R00315, EC 2.7.2.1). Catalysed by acetate kinase: ackA (ArsFIN_26520).

Reaction sequence 3:
1) Phosphoenolpyruvate + CO2 => Oxaloacetate. Orthophosphate + Oxaloacetate <=> H2O + Phosphoenolpyruvate + CO2 (R00345, EC 4.1.1.31). Catalysed by phosphoenolpyruvate carboxylase: ppc_2 (ArsFIN_00580).
2) Oxaloacetate <=> (S)-Malate. (S)-Malate + NAD+ <=> Oxaloacetate + NADH + H+ (R00342, EC 1.1.1.37). Catalysed by malate dehydrogenase: mdh (ArsFIN_03740).

Further reactions:
  (S)-Malate <=> Pyruvate + CO2. (S)-Malate + NADP+ <=> Pyruvate + CO2 + NADPH + H+ (R00216, EC 1.1.1.40). Catalysed by malate dehydrogenase (oxaloacetate-decarboxylating)(NADP+): maeB (ArsFIN_23350).
  Pyruvate <=> Phosphoenolpyruvate. ATP + Pyruvate + H2O <=> AMP + Phosphoenolpyruvate + Orthophosphate (R00199, EC 2.7.9.2). Catalysed by pyruvate, water dikinase: ppsA (ArsFIN_22040).
  Phosphoenolpyruvate => Pyruvate. ATP + Pyruvate <=> ADP + Phosphoenolpyruvate (R00200, EC 2.7.1.40). Catalysed by pyruvate kinase: pykA (ArsFIN_18420), pykF (ArsFIN_21860).
  Acetyl phosphate => Acetate. Acetyl phosphate + H2O <=> Acetate + Orthophosphate (R00317, EC 3.6.1.7). Catalysed by acylphosphatase: yccX (ArsFIN_14120).
  Acetyl-CoA + Formate <=> Pyruvate. Acetyl-CoA + Formate <=> CoA + Pyruvate (R00212, EC 2.3.1.54). Catalysed by formate C-acetyltransferase: pflB (ArsFIN_12950).
  Acetate <=> Acetyl adenylate. ATP + Acetate <=> Diphosphate + Acetyl adenylate (R00316, EC 6.2.1.1). Catalysed by acetyl-CoA synthetase: acs (ArsFIN_06510).
  Acetyl adenylate <=> Acetyl-CoA. Acetyl adenylate + CoA <=> AMP + Acetyl-CoA (R00236, EC 6.2.1.1). Catalysed by acetyl-CoA synthetase: acs.
  Acetyl-CoA => (S)-Malate. (S)-Malate + CoA <=> Acetyl-CoA + H2O + Glyoxylate (R00472, EC 2.3.3.9). Catalysed by malate synthase: aceB_1 (ArsFIN_40630).
  Acetyl-CoA => Malonyl-CoA. ATP + Acetyl-CoA + HCO3- <=> ADP + Orthophosphate + Malonyl-CoA (R00742, EC 6.4.1.2). Catalysed by acetyl-CoA carboxylase, biotin carboxylase subunit: accC (ArsFIN_39550); acetyl-CoA carboxylase carboxyl transferase subunit alpha: accA (ArsFIN_06330); acetyl-CoA carboxylase carboxyl transferase subunit beta: accD (ArsFIN_26720); acetyl-CoA carboxylase biotin carboxyl carrier protein: accB (ArsFIN_39540).
  Acetyl-CoA => alpha-Isopropylmalate. alpha-Isopropylmalate + CoA <=> Acetyl-CoA + 3-Methyl-2-oxobutanoic acid + H2O (R01213, EC 2.3.3.13). Catalysed by 2-isopropylmalate synthase: leuA (ArsFIN_32240).
  (R)-Lactate <=> Pyruvate. (R)-Lactate + NAD+ <=> Pyruvate + NADH + H+ (R00704, EC 1.1.1.28). Catalysed by D-lactate dehydrogenase: ldhA (ArsFIN_18700).
  Oxaloacetate <=> Phosphoenolpyruvate. ATP + Oxaloacetate <=> ADP + Phosphoenolpyruvate + CO2 (R00341, EC 4.1.1.49). Catalysed by phosphoenolpyruvate carboxykinase (ATP): pckA (ArsFIN_06690).
  Phosphoenolpyruvate => Pyruvate. Nucleoside triphosphate + Pyruvate <=> NDP + Phosphoenolpyruvate (R02320, EC 2.7.1.40). Catalysed by pyruvate kinase: pykA, pykF.
  (S)-Malate <=> Fumarate. (S)-Malate <=> Fumarate + H2O (R01082, EC 4.2.1.2). Catalysed by fumarate hydratase, class II: fumC (ArsFIN_19500).
  Fumarate => Succinate. Quinone + Succinate <=> Hydroquinone + Fumarate (R02164, EC 1.3.5.1). Catalysed by succinate dehydrogenase flavoprotein subunit: frdA (ArsFIN_39740).
  (S)-Malate <=> Oxaloacetate. (S)-Malate + FAD <=> Oxaloacetate + FADH2 (R01257, EC 1.1.5.4). Catalysed by malate dehydrogenase (quinone): mqo_2 (ArsFIN_40260).
  Acetaldehyde <=> Acetyl-CoA. Acetaldehyde + CoA + NAD+ <=> Acetyl-CoA + NADH + H+ (R00228, EC 1.2.1.10). Catalysed by acetaldehyde dehydrogenase / alcohol dehydrogenase: adhE (ArsFIN_19930).
  Ethanol <=> Acetaldehyde. Ethanol + NAD+ <=> Acetaldehyde + NADH + H+ (R00754, EC 1.1.1.1). Catalysed by acetaldehyde dehydrogenase / alcohol dehydrogenase: adhE; alcohol dehydrogenase: adhB (ArsFIN_12510).
  (R)-S-Lactoylglutathione => (R)-Lactate. (R)-S-Lactoylglutathione + H2O <=> Glutathione + (R)-Lactate (R01736, EC 3.1.2.6). Catalysed by hydroxyacylglutathione hydrolase: ArsFIN_13870, gloB (ArsFIN_36520).
  (R)-S-Lactoylglutathione <=> Methylglyoxal. (R)-S-Lactoylglutathione <=> Glutathione + Methylglyoxal (R02530, EC 4.4.1.5). Catalysed by lactoylglutathione lyase: gloA (ArsFIN_21770).

Compounds on the reference map, across all species:
Pyruvate; Acetyl-CoA; Acetate; Oxaloacetate; Succinate; Formate; Thiamin diphosphate; Phosphoenolpyruvate; Malonyl-CoA; Acetaldehyde; Fumarate; (S)-Malate; (S)-Lactate; Acetyl phosphate; (R)-Lactate; Acetoacetyl-CoA; (S)-Lactaldehyde; Ethanol; Methylglyoxal; (R)-Lactaldehyde; (R)-2-Hydroxybutane-1,2,4-tricarboxylate; (R)-2-Ethylmalate; alpha-Isopropylmalate; Acetylenedicarboxylate; (R)-S-Lactoylglutathione; 2-Hydroxyethylenedicarboxylate; 2-(alpha-Hydroxyethyl)thiamine diphosphate; Acetyl adenylate; 2-Propylmalate; Enzyme N6-(lipoyl)lysine; Enzyme N6-(dihydrolipoyl)lysine; [Dihydrolipoyllysine-residue acetyltransferase] S-acetyldihydrolipoyllysine

The pathway described above: Pyruvate metabolism - Arsenophonus nasoniae
KEGG pathway ans00620
Class: Metabolism > Carbohydrate metabolism

Modules complete in this genome:
  Phosphate acetyltransferase-acetate kinase pathway, acetyl-CoA => acetate (M00579)
  CAM (Crassulacean acid metabolism), dark (M00168)
  Pyruvate oxidation, pyruvate => acetyl-CoA (M00307)

Related pathways:
  Glycolysis / Gluconeogenesis; Citrate cycle (TCA cycle); Fatty acid biosynthesis; Alanine, aspartate and glutamate metabolism; Glycine, serine and threonine metabolism; Valine, leucine and isoleucine biosynthesis; Lysine biosynthesis; Glyoxylate and dicarboxylate metabolism; Propanoate metabolism; Butanoate metabolism; Nicotinate and nicotinamide metabolism
